Organism: Yoonia vestfoldensis SMR4r, genome GCF_002158905.1 (Alphaproteobacteria); 12 of 12 orthologous groups of one pathway present.

- ModA, ABC-type molybdate transport system, periplasmic component (COG0725): LOKVESSMR4R_RS11210 (WP_162290754.1, 257 aa)
- ModB, ABC-type molybdate transport system, permease component (COG4149): LOKVESSMR4R_RS11215 (WP_087208429.1, 236 aa)
- ModC, ABC-type molybdate transport system, ATPase component (COG4148): LOKVESSMR4R_RS11220 (WP_087208431.1, 360 aa)
- MoaA, GTP 3',8-cyclase MoaA (COG2896; EC 4.1.99.22): LOKVESSMR4R_RS09045 (WP_087207694.1, 334 aa)
  GTP + AH2 + S-adenosyl-L-methionine = (8S)-3',8-cyclo-7,8-dihydroguanosine 5'-triphosphate + 5'-deoxyadenosine + L-methionine + A + H(+)
- MoaC, Molybdenum cofactor biosynthesis enzyme MoaC (COG0315; EC 4.6.1.17): LOKVESSMR4R_RS06170 (WP_087206771.1, 158 aa)
  (8S)-3',8-cyclo-7,8-dihydroguanosine 5'-triphosphate = cyclic pyranopterin phosphate + diphosphate
- MoaE, Molybdopterin synthase catalytic subunit MoaE (COG0314; EC 2.8.1.12): LOKVESSMR4R_RS14760 (WP_087209935.1, 146 aa)
  2 [molybdopterin-synthase sulfur-carrier protein]-C-terminal-Gly-aminoethanethioate + cyclic pyranopterin phosphate + H2O = molybdopterin + 2 [molybdopterin-synthase sulfur-carrier protein]-C-terminal Gly-Gly + 2 H(+)
- MoaD, Molybdopterin synthase sulfur carrier subunit MoaD (COG1977; EC 2.8.1.12): LOKVESSMR4R_RS14765 (WP_087209938.1, 81 aa)
  2 [molybdopterin-synthase sulfur-carrier protein]-C-terminal-Gly-aminoethanethioate + cyclic pyranopterin phosphate + H2O = molybdopterin + 2 [molybdopterin-synthase sulfur-carrier protein]-C-terminal Gly-Gly + 2 H(+)
- MobA, Molybdopterin-guanine dinucleotide biosynthesis protein A (COG0746; EC 2.7.7.77): LOKVESSMR4R_RS14315 (WP_087209707.1, 193 aa)
  Mo-molybdopterin + GTP + H(+) = Mo-molybdopterin guanine dinucleotide + diphosphate
- MobB, Molybdopterin-guanine dinucleotide biosynthesis adapter protein (COG1763): LOKVESSMR4R_RS14320 (WP_087209710.1, 163 aa)
- ThiF, Molybdopterin biosynthesis adenylyltransferase (COG0476; EC 2.7.7.80): LOKVESSMR4R_RS00340 (WP_237331864.1, 329 aa), LOKVESSMR4R_RS12385 (WP_087208833.1, 320 aa), LOKVESSMR4R_RS13695 (WP_087209400.1, 355 aa)
  [molybdopterin-synthase sulfur-carrier protein]-C-terminal Gly-Gly + ATP + H(+) = [molybdopterin-synthase sulfur-carrier protein]-C-terminal Gly-Gly-AMP + diphosphate
- MoeA, Molybdopterin Mo-transferase (COG0303; EC 2.10.1.1): LOKVESSMR4R_RS05515 (WP_087206658.1, 425 aa), LOKVESSMR4R_RS05710 (WP_087206692.1, 326 aa), LOKVESSMR4R_RS06165 (WP_087206770.1, 390 aa), LOKVESSMR4R_RS14325 (WP_087209713.1, 695 aa)
  adenylyl-molybdopterin + molybdate = Mo-molybdopterin + AMP + H(+)
- MoaB, Molybdopterin adenylyltransferase MoaB/MogA (COG0521; EC 2.7.7.75): LOKVESSMR4R_RS14190 (WP_087209633.1, 180 aa)
  molybdopterin + ATP + H(+) = adenylyl-molybdopterin + diphosphate

Pathway or system: Molybdopterin biosynthesis.
